Organism: Aliidiomarina halalkaliphila. Proteins placed by automatic annotation (unreviewed entries).

Member: acyl phosphate:glycerol-3-phosphate acyltransferase (EC 2.3.1.275). Genes: plsY (FM042_11455, A0A552X027)
  an acyl phosphate + sn-glycerol 3-phosphate = a 1-acyl-sn-glycero-3-phosphate + phosphate [RHEA:34075]
Member: phosphate acyltransferase (EC 2.3.1.274). Genes: plsX (FM042_02795, A0A552X446)
  a fatty acyl-[ACP] + phosphate = an acyl phosphate + holo-[ACP] [RHEA:42292]

Pathway: phospholipid metabolism (lipid metabolism) in Aliidiomarina halalkaliphila.
